A KEGG organism pathway
Organism: Idiomarina sp. X4 (Prokaryotes > Bacteria > other Gammaproteobacteria > Idiomarina)
Projected from a reference pathway through KEGG orthologs, so not all of it need apply to this organism.

[Reaction sequence 1]
1) Acetyl-CoA + Oxaloacetate <=> Citrate. Citrate + CoA <=> Acetyl-CoA + H2O + Oxaloacetate (R00351, EC 2.3.3.1). Catalysed by citrate synthase: gltA (CWC33_10720).
2) Citrate <=> Isocitrate. Citrate <=> cis-Aconitate + H2O (R01325, EC 4.2.1.3). Catalysed by aconitate hydratase: acnA (CWC33_10600); aconitate hydratase 2 / 2-methylisocitrate dehydratase: acnB (CWC33_03350). Then: Isocitrate <=> cis-Aconitate + H2O (R01900, EC 4.2.1.3). Catalysed by aconitate hydratase: acnA; aconitate hydratase 2 / 2-methylisocitrate dehydratase: acnB. Alternatively: Citrate <=> Isocitrate (R01324, EC 4.2.1.3). Catalysed by aconitate hydratase: acnA; aconitate hydratase 2 / 2-methylisocitrate dehydratase: acnB.
3) Isocitrate => 2-Oxoglutarate. Isocitrate + NADP+ <=> Oxalosuccinate + NADPH + H+ (R01899, EC 1.1.1.42). Catalysed by isocitrate dehydrogenase: CWC33_11190. Then: Oxalosuccinate <=> 2-Oxoglutarate + CO2 (R00268, EC 1.1.1.42). Catalysed by isocitrate dehydrogenase: CWC33_11190. Alternatively: Isocitrate + NADP+ <=> 2-Oxoglutarate + CO2 + NADPH + H+ (R00267, EC 1.1.1.42). Catalysed by isocitrate dehydrogenase: CWC33_11190. Alternatively: Isocitrate + NAD+ <=> 2-Oxoglutarate + CO2 + NADH + H+ (R00709, EC 1.1.1.41). Catalysed by isocitrate dehydrogenase (NAD+): CWC33_00490.
4) 2-Oxoglutarate + Enzyme N6-(lipoyl)lysine => [Dihydrolipoyllysine-residue succinyltransferase] S-succinyldihydrolipoyllysine. 2-Oxoglutarate + Thiamin diphosphate <=> 3-Carboxy-1-hydroxypropyl-ThPP + CO2 (R00621, EC 1.2.4.2). Catalysed by 2-oxoglutarate dehydrogenase E1 component: CWC33_10745. Then: 3-Carboxy-1-hydroxypropyl-ThPP + Enzyme N6-(lipoyl)lysine <=> [Dihydrolipoyllysine-residue succinyltransferase] S-succinyldihydrolipoyllysine + Thiamin diphosphate (R03316, EC 1.2.4.2). Catalysed by 2-oxoglutarate dehydrogenase E1 component: CWC33_10745. Alternatively: 2-Oxoglutarate + Enzyme N6-(lipoyl)lysine <=> [Dihydrolipoyllysine-residue succinyltransferase] S-succinyldihydrolipoyllysine + CO2 (R01700, EC 1.2.4.2). Catalysed by 2-oxoglutarate dehydrogenase E1 component: CWC33_10745.
5) [Dihydrolipoyllysine-residue succinyltransferase] S-succinyldihydrolipoyllysine <=> Succinyl-CoA + Enzyme N6-(dihydrolipoyl)lysine. Succinyl-CoA + Enzyme N6-(dihydrolipoyl)lysine <=> CoA + [Dihydrolipoyllysine-residue succinyltransferase] S-succinyldihydrolipoyllysine (R02570, EC 2.3.1.61). Catalysed by 2-oxoglutarate dehydrogenase E2 component (dihydrolipoamide succinyltransferase): CWC33_10750.
6) Enzyme N6-(dihydrolipoyl)lysine <=> Enzyme N6-(lipoyl)lysine. Enzyme N6-(dihydrolipoyl)lysine + NAD+ <=> Enzyme N6-(lipoyl)lysine + NADH + H+ (R07618, EC 1.8.1.4). Catalysed by dihydrolipoyl dehydrogenase: lpdA (CWC33_03395).
7) Succinyl-CoA <=> Succinate. ATP + Succinate + CoA <=> ADP + Orthophosphate + Succinyl-CoA (R00405, EC 6.2.1.5). Catalysed by succinyl-CoA synthetase alpha subunit: CWC33_10760; succinyl-CoA synthetase beta subunit: CWC33_10755.
8) Succinate <=> Fumarate. Quinone + Succinate <=> Hydroquinone + Fumarate (R02164, EC 1.3.5.1). Catalysed by succinate dehydrogenase flavoprotein subunit: CWC33_10735; succinate dehydrogenase iron-sulfur subunit: sdhB (CWC33_10740); succinate dehydrogenase cytochrome b subunit: sdhC (CWC33_10725); succinate dehydrogenase membrane anchor subunit: sdhD (CWC33_10730).
9) Fumarate <=> (S)-Malate. (S)-Malate <=> Fumarate + H2O (R01082, EC 4.2.1.2). Catalysed by fumarate hydratase, class I: CWC33_10030; fumarate hydratase, class II: aspA (CWC33_00895).
10) (S)-Malate <=> Oxaloacetate. (S)-Malate + NAD+ <=> Oxaloacetate + NADH + H+ (R00342, EC 1.1.1.37). Catalysed by malate dehydrogenase: CWC33_03320.

[Reaction sequence 2]
1) Pyruvate + Thiamin diphosphate => 2-(alpha-Hydroxyethyl)thiamine diphosphate. Pyruvate + Thiamin diphosphate <=> 2-(alpha-Hydroxyethyl)thiamine diphosphate + CO2 (R00014, EC 1.2.4.1). Catalysed by pyruvate dehydrogenase E1 component: aceE (CWC33_03405).
2) 2-(alpha-Hydroxyethyl)thiamine diphosphate + Enzyme N6-(lipoyl)lysine <=> [Dihydrolipoyllysine-residue acetyltransferase] S-acetyldihydrolipoyllysine + Thiamin diphosphate (R03270, EC 1.2.4.1). Catalysed by pyruvate dehydrogenase E1 component: aceE.
3) [Dihydrolipoyllysine-residue acetyltransferase] S-acetyldihydrolipoyllysine <=> Acetyl-CoA + Enzyme N6-(dihydrolipoyl)lysine. Acetyl-CoA + Enzyme N6-(dihydrolipoyl)lysine <=> CoA + [Dihydrolipoyllysine-residue acetyltransferase] S-acetyldihydrolipoyllysine (R02569, EC 2.3.1.12). Catalysed by pyruvate dehydrogenase E2 component (dihydrolipoyllysine-residue acetyltransferase): aceF (CWC33_03400).
- Alternative to steps 1-3: Pyruvate => Acetyl-CoA. Pyruvate + CoA + NAD+ <=> Acetyl-CoA + CO2 + NADH + H+ (R00209, EC 1.2.1.104). Catalysed by pyruvate dehydrogenase E1 component: aceE; dihydrolipoyl dehydrogenase: lpdA; pyruvate dehydrogenase E2 component (dihydrolipoyllysine-residue acetyltransferase): aceF.
4) Enzyme N6-(dihydrolipoyl)lysine <=> Enzyme N6-(lipoyl)lysine. Reaction R07618 (lpdA), as in step 6 of reaction sequence 1.

[Further reactions]
- Oxaloacetate => Phosphoenolpyruvate. ATP + Oxaloacetate <=> ADP + Phosphoenolpyruvate + CO2 (R00341, EC 4.1.1.49). Catalysed by phosphoenolpyruvate carboxykinase (ATP): pckA (CWC33_04260).

This pathway is Citrate cycle (TCA cycle) - Idiomarina sp. X4.
KEGG pathway idi00020
Class: Metabolism > Carbohydrate metabolism

[Modules complete in this genome]
- Citrate cycle, first carbon oxidation, oxaloacetate => 2-oxoglutarate (M00010)
- Citrate cycle, second carbon oxidation, 2-oxoglutarate => oxaloacetate (M00011)
- Gluconeogenesis, oxaloacetate => fructose-6P (M00003)
- Citrate cycle (TCA cycle, Krebs cycle) (M00009)
- Pyruvate oxidation, pyruvate => acetyl-CoA (M00307)
- Methylcitrate cycle (M00982)
